Polypeptide chain elongation in Fictibacillus arsenicus

Class: Protein biosynthesis. Proteins placed by automatic annotation (unreviewed entries).

Other members. Genes: efp (ABE41_012615, A0A1B1Z662)
